One subsystem of EMBL GEMs Robiginitalea myxolifaciens DSM 21019, a genome-scale metabolic model of Robiginitalea myxolifaciens DSM 21019: 18 reactions and 22 genes.
The model file names no subsystems; reactions are grouped by the subsystem or pathway that their identifiers have in BiGG, VMH, KEGG or MetaCyc, so a group may be only a fragment of its pathway.

- D-Erythrose 4-phosphate + H2O + Phosphoenolpyruvate => 2-Dehydro-3-deoxy-D-arabino-heptonate 7-phosphate + Phosphate in the cytosol. 3-deoxy-D-arabino-heptulosonate 7-phosphate synthetase (EC 2.5.1.54), encoded by WP_092980421.1.
- 2-Dehydro-3-deoxy-D-arabino-heptonate 7-phosphate => 3-Dehydroquinate + Phosphate in the cytosol. 3-dehydroquinate synthase (EC 4.2.3.4), encoded by WP_092982283.1 or WP_092982635.1 or WP_092982723.1.
- 3-Dehydroquinate => 3-Dehydroshikimate + H2O in the cytosol. 3-dehydroquinate dehydratase, irreversible (EC 4.2.1.10), encoded by WP_092982663.1.
- 3-Dehydroshikimate + H+ + NADPH <=> NADP+ + Shikimate in the cytosol. Shikimate dehydrogenase (EC 1.1.1.282), encoded by WP_092980046.1.
- ATP + Shikimate => ADP + H+ + Shikimate 5-phosphate in the cytosol. Shikimate kinase (EC 2.7.1.71), encoded by WP_092982723.1.
- Phosphoenolpyruvate + Shikimate 5-phosphate <=> 5-O-(1-Carboxyvinyl)-3-phosphoshikimate + Phosphate in the cytosol. 3-phosphoshikimate 1-carboxyvinyltransferase (EC 2.5.1.19), encoded by WP_092980408.1.
- 5-O-(1-Carboxyvinyl)-3-phosphoshikimate => Chorismate + Phosphate in the cytosol. Chorismate synthase (EC 4.2.3.5), encoded by WP_092982397.1.
- Chorismate + L-Glutamine => Anthranilate + L-Glutamate + H+ + Pyruvate in the cytosol. Anthranilate synthase (EC 4.1.3.27), encoded by WP_092980161.1 or WP_092980165.1 or (WP_092980161.1 and WP_092980163.1).
- Anthranilate + 5-Phospho-alpha-D-ribose 1-diphosphate => Diphosphate + N-(5-Phospho-D-ribosyl)anthranilate in the cytosol. Anthranilate phosphoribosyltransferase (EC 2.4.2.18), encoded by WP_092980161.1 or WP_092980165.1.
- N-(5-Phospho-D-ribosyl)anthranilate => 1-(2-Carboxyphenylamino)-1-deoxy-D-ribulose 5-phosphate in the cytosol. Phosphoribosylanthranilate isomerase (irreversible) (EC 5.3.1.24), encoded by WP_092982019.1.
- 1-(2-Carboxyphenylamino)-1-deoxy-D-ribulose 5-phosphate + H+ => C'-(3-Indolyl)-glycerol 3-phosphate + CO2 + H2O in the cytosol. Indole-3-glycerol-phosphate synthase (EC 4.1.1.48), encoded by WP_092980167.1.
- C'-(3-Indolyl)-glycerol 3-phosphate + L-Serine => Glyceraldehyde 3-phosphate + H2O + L-Tryptophan in the cytosol. Tryptophan synthase (indoleglycerol phosphate) (EC 4.2.1.20), encoded by WP_092982020.1.
- 2-Oxoglutarate + L-Phenylalanine <=> L-Glutamate + Phenylpyruvate in the cytosol. Phenylalanine transaminase (EC 2.6.1.9), encoded by WP_092980215.1 or WP_092980286.1 or WP_092980425.1 or WP_092981248.1 or WP_092982445.1.
- 2-Oxoglutarate + L-Tyrosine <=> 3-(4-Hydroxyphenyl)pyruvate + L-Glutamate in the cytosol. Tyrosine transaminase (EC 2.6.1.1, 2.6.1.5, 2.6.1.57), encoded by WP_092980215.1 or WP_092980286.1 or WP_092980425.1 or WP_092981248.1 or WP_092982445.1.
- Chorismate => Prephenate in the cytosol. Chorismate mutase (EC 5.4.99.5), encoded by WP_092980421.1 or WP_092982036.1.
- NAD+ + Prephenate => 3-(4-Hydroxyphenyl)pyruvate + CO2 + NADH in the cytosol. Prephenate dehydrogenase (EC 1.3.1.12), encoded by WP_092980423.1.
- H+ + Prephenate => CO2 + H2O + Phenylpyruvate in the cytosol. Prephenate dehydratase (EC 4.2.1.91), encoded by WP_092982036.1.
- Indole + L-Serine => H2O + L-Tryptophan in the cytosol. Tryptophan synthase (indole) (EC 4.2.1.20), encoded by WP_092980169.1.

Subsystem: Tyrosine, Tryptophan, and Phenylalanine Metabolism